Organism: Micromonas commoda
Source: MapMan bin assignment (PLAZA 5.0)

Catalytic component NAA20 (1):
MCO07G257

Auxiliary component NAA25 (1):
MCO11G770

MapMan bin: Protein modification > acetylation > NatB N-terminal acetylase complex
Identifier: 18.2.2
Parent bin: Protein modification > acetylation
Child terms with annotated genes: Protein modification > acetylation > NatB N-terminal acetylase complex > catalytic component NAA20 (1); Protein modification > acetylation > NatB N-terminal acetylase complex > auxiliary component NAA25 (1)
